# D-Amino acid metabolism - Shewanella sediminis
KEGG pathway sse00470
Organism: Shewanella sediminis (Prokaryotes > Bacteria > other Gammaproteobacteria > Shewanella)
Genes are placed on KEGG's reference pathway by orthology. The organism may not use every step.
Class: Metabolism > Metabolism of other amino acids

Hydroxyproline degradation, trans-4-hydroxy-L-proline => 2-oxoglutarate (module M00948, complete in this genome):
(1) Hydroxyproline <=> cis-4-Hydroxy-D-proline (R03296, EC 5.1.1.8). Catalysed by 4-hydroxyproline epimerase: Ssed_1761.
(2) cis-4-Hydroxy-D-proline => 1-Pyrroline-4-hydroxy-2-carboxylate. cis-4-Hydroxy-D-proline + Acceptor <=> 1-Pyrroline-4-hydroxy-2-carboxylate + Reduced acceptor (R11428, EC 1.5.99.-). Catalysed by D-hydroxyproline dehydrogenase: Ssed_1764.
(3) 1-Pyrroline-4-hydroxy-2-carboxylate => 2,5-Dioxopentanoate. 1-Pyrroline-4-hydroxy-2-carboxylate + H2O <=> 2,5-Dioxopentanoate + Ammonia (R02280, EC 3.5.4.22). Catalysed by 1-pyrroline-4-hydroxy-2-carboxylate deaminase: Ssed_1762.
(4) 2,5-Dioxopentanoate => 2-Oxoglutarate. 2,5-Dioxopentanoate + NADP+ + H2O <=> 2-Oxoglutarate + NADPH + H+ (R00264, EC 1.2.1.26). Catalysed by 2,5-dioxopentanoate dehydrogenase: Ssed_1760.

Further reactions:
L-Arginine <=> D-Arginine (R00567, EC 5.1.1.10). Catalysed by amino-acid racemase: Ssed_2728.
L-Alanine <=> D-Alanine (R00401, EC 5.1.1.1). Catalysed by alanine racemase: Ssed_0763.
D-Alanine => D-Alanyl-D-alanine. ATP + 2 D-Alanine <=> ADP + Orthophosphate + D-Alanyl-D-alanine (R01150, EC 6.3.2.4). Catalysed by D-alanine-D-alanine ligase: Ssed_1920.
L-Glutamine <=> D-Glutamine (R00579, EC 5.1.1.10). Catalysed by amino-acid racemase: Ssed_2728.
D-Glutamine => D-Glutamate. D-Glutamine + H2O <=> D-Glutamate + Ammonia (R01579, EC 3.5.1.2). Catalysed by glutaminase: Ssed_1222.
D-Glutamate => UDP-N-acetylmuramoyl-L-alanyl-D-glutamate. ATP + UDP-N-acetylmuramoyl-L-alanine + D-Glutamate <=> ADP + Orthophosphate + UDP-N-acetylmuramoyl-L-alanyl-D-glutamate (R02783, EC 6.3.2.9). Catalysed by UDP-N-acetylmuramoylalanine--D-glutamate ligase: Ssed_0408.
L-Glutamate <=> D-Glutamate (R00260, EC 5.1.1.3). Catalysed by glutamate racemase: Ssed_4337.
L-Serine <=> D-Serine (R00589, EC 5.1.1.10). Catalysed by amino-acid racemase: Ssed_2728.
L-Ornithine <=> D-Ornithine (R00672, EC 5.1.1.10). Catalysed by amino-acid racemase: Ssed_2728.
D-Phenylalanine => Phenylpyruvate. D-Phenylalanine + H2O + Quinone <=> Phenylpyruvate + Ammonia + Hydroquinone (R01374, EC 1.4.5.1). Catalysed by D-amino-acid dehydrogenase: Ssed_3545.
L-Cysteine <=> D-Cysteine (R00903, EC 5.1.1.10). Catalysed by amino-acid racemase: Ssed_2728.
L-Proline <=> D-Proline (R01255, EC 5.1.1.4). Catalysed by proline racemase: Ssed_1763.
LL-2,6-Diaminoheptanedioate <=> meso-2,6-Diaminoheptanedioate (R02735, EC 5.1.1.7). Catalysed by diaminopimelate epimerase: Ssed_4129.
meso-2,6-Diaminoheptanedioate => L-Lysine. meso-2,6-Diaminoheptanedioate <=> L-Lysine + CO2 (R00451, EC 4.1.1.20). Catalysed by diaminopimelate decarboxylase: Ssed_4130.
L-Lysine <=> D-Lysine (R00460, EC 5.1.1.10). Catalysed by amino-acid racemase: Ssed_2728.

Modules complete in this genome:
Hydroxyproline degradation, trans-4-hydroxy-L-proline => 2-oxoglutarate (M00948)
